Organism: Utricularia gibba
Source: MapMan bin assignment (PLAZA 5.0)

TRNA pseudouridine synthase (6):
unitig_1.g29359, unitig_21.g20592, unitig_22.g5204, unitig_26.g9890, unitig_699.g19848, unitig_747.g22054

TRNA pseudouridine synthase (1):
unitig_748.g6980

TRNA pseudouridine synthase (1):
unitig_37.g12634

Dual-specificity tRNA/rRNA pseudouridine synthase (5):
unitig_0.g1253, unitig_37.g12622, unitig_747.g21478, unitig_8.g5007, unitig_94.g28320

TRNA pseudouridine synthase (1):
unitig_747.g21718

MapMan bin: RNA processing > RNA modification > pseudouridylation
Identifier: 16.5.3
Parent bin: RNA processing > RNA modification
Child terms with annotated genes: RNA processing > RNA modification > pseudouridylation > tRNA pseudouridine synthase (TruA) (6); RNA processing > RNA modification > pseudouridylation > tRNA pseudouridine synthase (TruB) (1); RNA processing > RNA modification > pseudouridylation > tRNA pseudouridine synthase (TruD) (1); RNA processing > RNA modification > pseudouridylation > dual-specificity tRNA/rRNA pseudouridine synthase (RluA) (5); RNA processing > RNA modification > pseudouridylation > tRNA pseudouridine synthase (Pus10) (1)
